Organism: Carica papaya
Source: MapMan bin assignment (PLAZA 5.0)

Genes assigned to this bin (3):
- Cpa.g.sc3.220
- Cpa.g.sc3.217
- Cpa.g.sc84.77

MapMan bin: Secondary metabolism > phenolics > flavonoid biosynthesis > flavonol glycosides > flavonol-3-O-glycoside rhamnosyltransferase
Identifier: 9.2.2.7.3
Parent bin: Secondary metabolism > phenolics > flavonoid biosynthesis > flavonol glycosides
